Organism: Candidatus Nitrosomarinus catalinensis. Proteins placed by automatic annotation (unreviewed entries).

Sub-pathway: (S)-tetrahydrodipicolinate from L-aspartate
Step 1 of 4: aspartate kinase (EC 2.7.2.4). Genes: NMSP_1674 (A0A2Z2HMQ4)
  L-aspartate + ATP = 4-phospho-L-aspartate + ADP [RHEA:23776]

Not placed at a step:
Other members. Genes: asd (NMSP_0173, A0A2Z2HIV3)

Pathway: L-lysine biosynthesis via DAP pathway (amino-acid biosynthesis) in Candidatus Nitrosomarinus catalinensis.
